A KEGG organism pathway
Organism: Brucella melitensis bv. 1 16M (Prokaryotes > Bacteria > Alphaproteobacteria > Brucella)
The steps and any description are KEGG's general ones. This genome's genes are matched to them by orthology.

Genes
- BMEI1782: endonuclease iii [K10773; EC 3.2.2.-, 4.2.99.18]
- BMEI1442: a/g-specific adenine glycosylase [K03575; EC 3.2.2.31]
- BMEI1946: formamidopyrimidine-DNA glycosylase [K10563; EC 3.2.2.23, 4.2.99.18]
- BMEI0382: DNA-3-methyladenine glycosidase [K01247; EC 3.2.2.21]
- BMEII1058: DNA-3-methyladenine glycosylase i [K01246; EC 3.2.2.20]
- BMEI1299: hypothetical cytosolic protein [K21929; EC 3.2.2.27]
- BMEI1321: DNA polymerase, bacteriophage-type [K21929; EC 3.2.2.27]
- BMEI1093: exodeoxyribonuclease iii [K01142; EC 3.1.11.2]
- BMEI0068: exodeoxyribonuclease iii [K01142; EC 3.1.11.2]
- BMEI1825: DNA polymerase i [K02335; EC 2.7.7.7]
- BMEI0728: single-stranded-DNA-specific exonuclease recj [K07462; EC 3.1.-.-]
- BMEI0589: nad-dependent DNA ligase [K01972; EC 6.5.1.2]

This pathway is Base excision repair - Brucella melitensis bv. 1 16M.
KEGG pathway bme03410
Class: Genetic Information Processing > Replication and repair
